Selenocysteinyl-tRNA(Sec) biosynthesis in Companilactobacillus pabuli

Class: Aminoacyl-tRNA biosynthesis. Proteins placed by automatic annotation (unreviewed entries).

Sub-pathway: L-seryl-tRNA(Sec) from L-serine and tRNA(Sec)
Step 1 of 1: serine--tRNA ligase (EC 6.1.1.11). Genes: serS (G6534_01240, A0A7L7KU82)
  tRNA(Sec) + L-serine + ATP = L-seryl-tRNA(Sec) + AMP + diphosphate + H(+) [RHEA:42580]
  tRNA(Ser) + L-serine + ATP = L-seryl-tRNA(Ser) + AMP + diphosphate + H(+) [RHEA:12292]
